D-glycero-D-manno-heptose 7-phosphate biosynthesis in Filimonas lacunae

Class: Carbohydrate biosynthesis. Proteins placed by automatic annotation (unreviewed entries).

Sub-pathway: D-glycero-alpha-D-manno-heptose 7-phosphate and D-glycero-beta-D-manno-heptose 7-phosphate from sedoheptulose 7-phosphate
Step 1 of 1: D-sedoheptulose-7-phosphate isomerase (EC 5.3.1.28). Genes: gmhA (SAMN05421788_106330, A0A173MF89)
  2 D-sedoheptulose 7-phosphate = D-glycero-alpha-D-manno-heptose 7-phosphate + D-glycero-beta-D-manno-heptose 7-phosphate [RHEA:27489]
